# RNA processing > RNA 3'-end processing > mRNA polyadenylation

Organism: Salvia bowleyana
Source: MapMan bin assignment (PLAZA 5.0)

RNA processing > RNA 3'-end processing > mRNA polyadenylation > poly(A) RNA polymerase activity (7):
- SalBow6G4702
- SalBow2G0647
- SalBow3G3849
- SalBow5G3912
- SalBow2G2248
- SalBow5G5532
- SalBow8G0853

RNA processing > RNA 3'-end processing > mRNA polyadenylation > Cleavage and Polyadenylation Specificity Factor (CPSF) complex (11):
- SalBow5G3900
- SalBow2G1183
- SalBow1G6390
- SalBow5G0382
- SalBow5G3135
- SalBow7G2713
- SalBow2G2525
- SalBow1G6151
- SalBow2G1087
- SalBow2G0192
- SalBow1G3877

RNA processing > RNA 3'-end processing > mRNA polyadenylation > Cleavage Stimulatory Factor (CstF) complex (3):
- SalBow8G2839
- SalBow5G3990
- SalBow4G1869

RNA processing > RNA 3'-end processing > mRNA polyadenylation > Cleavage Factor I (CF-Im) complex (3):
- SalBow1G0498
- SalBow2G0913
- SalBow2G0464

RNA processing > RNA 3'-end processing > mRNA polyadenylation > Cleavage Factor II (CF-IIm) complex (3):
SalBow1G4721, SalBow2G0221, SalBow5G3297

Identifier: 16.3.1
Parent bin: RNA processing > RNA 3'-end processing
Child terms with annotated genes: RNA processing > RNA 3'-end processing > mRNA polyadenylation > poly(A) RNA polymerase activity (7); RNA processing > RNA 3'-end processing > mRNA polyadenylation > Cleavage and Polyadenylation Specificity Factor (CPSF) complex (11); RNA processing > RNA 3'-end processing > mRNA polyadenylation > Cleavage Stimulatory Factor (CstF) complex (3); RNA processing > RNA 3'-end processing > mRNA polyadenylation > Cleavage Factor I (CF-Im) complex (3); RNA processing > RNA 3'-end processing > mRNA polyadenylation > Cleavage Factor II (CF-IIm) complex (3)
